Organism: Ceratophyllum demersum
Source: MapMan bin assignment (PLAZA 5.0)

Polypeptide (2):
CDE05G1156, CDE05G2964

Receptor (1):
CDE09G1099

MapMan bin: Phytohormone action > signalling peptides > NCRP (non-cysteine-rich-peptide) category > TDL-peptide activity
Identifier: 11.10.1.7
Parent bin: Phytohormone action > signalling peptides > NCRP (non-cysteine-rich-peptide) category
Child terms with annotated genes: Phytohormone action > signalling peptides > NCRP (non-cysteine-rich-peptide) category > TDL-peptide activity > TDL-precursor polypeptide (2); Phytohormone action > signalling peptides > NCRP (non-cysteine-rich-peptide) category > TDL-peptide activity > TDL-peptide receptor (EMS1/MSP1) (1)
